A KEGG organism pathway
Organism: Pleurodeles waltl (Iberian ribbed newt) (Eukaryotes > Animals > Amphibians > Caudata)
The steps and any description are KEGG's general ones. This genome's genes are matched to them by orthology.

Genes
- 138248766: CD86 antigen [K05413]
- CD80 (138248840): CD86 antigen [K05413]
- CXADR (138249897): coxsackievirus and adenovirus receptor [K06788]
- VSIG8 (138268279): coxsackievirus and adenovirus receptor [K06788]

The pathway described above: Virion - Adenovirus - Pleurodeles waltl (Iberian ribbed newt)
KEGG pathway pwl03267
Class: Genetic Information Processing > Information processing in viruses
